glycolysis IV (plant cytosol)

Organism: Prunus persica
Source: PpersicaCyc enzyme list, placed on PMN pathways by enzyme name (computationally predicted pathway/genome database)

Reactions in order:
1. ATP + β-D-fructofuranose 6-phosphate => H+ + ADP + β-D-fructofuranose 1,6-bisphosphate (EC 2.7.1.11; 6PFRUCTPHOS-RXN)
   enzyme: 6-phosphofructokinase, encoded by Prupe.1G444000, Prupe.2G272600, Prupe.6G196200, Prupe.4G002000, Prupe.7G216700, Prupe.3G056600
2. β-D-fructofuranose 6-phosphate + diphosphate => H+ + phosphate + β-D-fructofuranose 1,6-bisphosphate (EC 2.7.1.90; 2.7.1.90-RXN)
   enzyme: diphosphate:fructose-6-phosphate 1-phosphotransferase, encoded by Prupe.3G211800, Prupe.5G003400, Prupe.4G014600
3. β-D-fructofuranose 1,6-bisphosphate <=> glycerone phosphate + D-glyceraldehyde 3-phosphate (EC 4.1.2.13; F16ALDOLASE-RXN)
   enzyme: fructose-bisphosphate aldolase, encoded by Prupe.1G319500, Prupe.6G120100, Prupe.7G116500, Prupe.7G165400, Prupe.8G085100, Prupe.7G116600, Prupe.6G029500
   follows step 1
4. glycerone phosphate <=> D-glyceraldehyde 3-phosphate (EC 5.3.1.1; TRIOSEPISOMERIZATION-RXN)
   enzyme: triose-phosphate isomerase, encoded by Prupe.6G076300, Prupe.2G236000, Prupe.6G076500, Prupe.8G160500
5. D-glyceraldehyde 3-phosphate + phosphate + NAD+ <=> H+ + 3-phospho-D-glyceroyl phosphate + NADH (EC 1.2.1.12; GAPOXNPHOSPHN-RXN)
   enzyme: glyceraldehyde-3-phosphate dehydrogenase, encoded by Prupe.1G234000, Prupe.5G008000, Prupe.5G155800, Prupe.3G300600, Prupe.3G315500, Prupe.4G131700
   follows step 3
6. 3-phospho-D-glyceroyl phosphate + ADP <=> 3-phospho-D-glycerate + ATP (EC 2.7.2.3; PHOSGLYPHOS-RXN)
   enzyme: phosphoglycerate kinase, encoded by Prupe.4G133800, Prupe.6G232800, Prupe.4G133900
7. D-glyceraldehyde 3-phosphate + NADP+ + H2O => 2 H+ + 3-phospho-D-glycerate + NADPH (EC 1.2.1.9; 1.2.1.9-RXN)
   enzyme: NADP-dependent glyceraldehyde-3-phosphate dehydrogenase, encoded by Prupe.7G260700
   follows step 4
8. 3-phospho-D-glycerate <=> 2-phospho-D-glycerate (EC 5.4.2.12; 3PGAREARR-RXN)
   enzyme: 2,3-bisphosphoglycerate-independent phosphoglycerate mutase, encoded by Prupe.6G300000, Prupe.3G243300
   follows step 6
9. 2-phospho-D-glycerate <=> phosphoenolpyruvate + H2O (EC 4.2.1.11; 2PGADEHYDRAT-RXN)
   enzyme: enolase, encoded by Prupe.2G281900, Prupe.5G212800, Prupe.6G063500, Prupe.7G118700, Prupe.8G211900
10. H+ + phosphoenolpyruvate + ADP => pyruvate + ATP (EC 2.7.1.40; PEPDEPHOS-RXN)
   enzyme: pyruvate kinase, encoded by Prupe.2G305000, Prupe.6G001600, Prupe.5G042500, Prupe.2G091200, Prupe.4G134000, Prupe.7G120700, Prupe.1G024200, Prupe.4G287000, Prupe.8G151100

Genes (46): Prupe.1G444000, Prupe.2G272600, Prupe.6G196200, Prupe.4G002000, Prupe.7G216700, Prupe.3G056600, Prupe.3G211800, Prupe.5G003400, Prupe.4G014600, Prupe.1G319500, Prupe.6G120100, Prupe.7G116500, Prupe.7G165400, Prupe.8G085100, Prupe.7G116600, Prupe.6G029500, Prupe.6G076300, Prupe.2G236000, Prupe.6G076500, Prupe.8G160500, Prupe.1G234000, Prupe.5G008000, Prupe.5G155800, Prupe.3G300600, Prupe.3G315500, Prupe.4G131700, Prupe.4G133800, Prupe.6G232800, Prupe.4G133900, Prupe.7G260700, Prupe.6G300000, Prupe.3G243300, Prupe.2G281900, Prupe.5G212800, Prupe.6G063500, Prupe.7G118700, Prupe.8G211900, Prupe.2G305000, Prupe.6G001600, Prupe.5G042500, Prupe.2G091200, Prupe.4G134000, Prupe.7G120700, Prupe.1G024200, Prupe.4G287000, Prupe.8G151100

Identifier: PWY-1042
Synonyms: glycolysis 4
Pathway class: Glycolysis
Part of: superpathway of cytosolic glycolysis (plants), pyruvate dehydrogenase and TCA cycle
Linked pathways: β-D-fructofuranose 6-phosphate -> sucrose degradation III (sucrose invertase)
Evidence in the reference record: computational

Summary (from the reference record of this pathway):
General Background Glycolysis, which was first studied as a pathway for the utilization of glucose, is one of the components of central metabolism, the other two being the pentose phosphate pathway and the TCA cycle II (plants and fungi). As such, its functioning is essential under all conditions of growth because it produces six (β-D-glucose 6-phosphate, β-D-fructofuranose 6-phosphate, glycerone phosphate, 3-phospho-D-glycerate, phosphoenolpyruvate, and pyruvate) of the 13 precursor metabolites that are the starting materials for the biosynthesis of building blocks for macromolecules and other needed small molecules. Glycolysis can be found, if at least in part, in all organisms. Glycolysis has evolved as a catabolic anaerobic pathway that fulfills two essential functions: i) it oxidizes hexoses to generate ATP, reductants and pyruvate, and ii) it is an amphibolic pathway (pathway that involves both catabolism and anabolism) because it can reversibly produce hexoses from various low-molecular weight molecules. Because various degradation pathways feed into glycolysis at many different points, glycolysis or portions of it run in the forward or reverse direction, depending on the carbon source being utilized, in order to satisfy the cell's need for precursor metabolites. This switching of direction is possible because all but two of the enzymatic reactions comprising glycolysis are reversible, and the conversions catalyzed by the two exceptions are rendered functionally reversible by other enzymes (fructose-1,6-bisphosphatase I and phosphoenolpyruvate synthetase) that catalyze different irreversible reactions flowing in the opposite direction. About This Pathway In plants, glycolysis is the predominant pathway fueling respiration (see TCA cycle I (prokaryotic)) because, unlike animal mitochondria, plant mitochondria rarely respire fatty acids. In plants, this pathway occurs in two different subcellular locations: the cytosol and plastids, which are the sites of sucrose degradation III (sucrose invertase) and starch degradation I, respectively. Whereas the plastidic glycolysis pathway (see glycolysis I (from glucose 6-phosphate)) is identical to the conventional microbial glycolysis, the cytosolic pathway (i.e. this pathway) is slightly modified. These pathways can interact with one another though the action of highly selective transporters present in the inner plastid envelope. In chloroplasts in the dark, as well as in plastids of non-photosynthetic tissues, the primary function of glycolysis I (from glucose 6-phosphate) is the degradation of starch to generate carbon skeletons, reductants and ATP for anabolic pathways such as that of fatty acid biosynthesis initiation I via pyruvate decarboxylation to acetyl CoA. In the cytosol, the same products are generated from the degradation of sucrose. In the cytosol, there are two alternative reactions to the plastidic pathway: EC 2.7.1.90 and EC 1.2.1.9. The former represents an alternative to EC 2.7.1.11; this reaction utilizes diphosphate rather than ATP to convert β-D-fructofuranose 6-phosphate to β-D-fructofuranose 1,6-bisphosphate. The plant cytosol lacks soluble inorganic alkaline pyrophosphatases (PPiases) and, consequently, contains higher concentrations of diphosphate (up to 0.3 mM ). It has been proposed that the utilization of pyrophosphate rather than that of ATP in glycolysis is favored under nutritional Pi deprivation or oxygen deficiency [PMID 15012287]. The latter reaction, EC 1.2.1.9, provides a bypass between D-glyceraldehyde 3-phosphate and 3-phospho-D-glycerate, which allows for their conversion without phosphorylation by a non-phosphorylating glyceraldehyde 3-P dehydrogenase [PMID 15012287, 16927206]. This reaction produces NADPH but not ATP.
